Sec pathway in Alkalilimnicola ehrlichii MLHE-1

Genome GCF_000014785.1 (Gammaproteobacteria); 8 of 9 orthologous groups present.

- SecA, Preprotein translocase subunit SecA (COG0653): MLG_RS10585 (WP_011629822.1, 909 aa)
- SecB, Preprotein translocase subunit SecB (COG1952): MLG_RS12990 (WP_011630304.1, 188 aa)
- SecE, Preprotein translocase subunit SecE (COG0690): MLG_RS02285 (WP_011628195.1, 125 aa)
- SecG, Protein translocase subunit SecG (COG1314): MLG_RS10020 (WP_011629707.1, 118 aa)
- SecY, Preprotein translocase subunit SecY (COG0201): MLG_RS02450 (WP_011628227.1, 447 aa)
- Srp, Signal recognition particle GTPase Srp/Ffh (COG0541): MLG_RS09850 (WP_011629674.1, 456 aa)
- FtsY, Signal recognition particle GTPase FtsY (COG0552): MLG_RS13440 (WP_011630392.1, 389 aa)
- YidC, Membrane protein insertase Oxa1/YidC/SpoIIIJ (COG0706): MLG_RS14570 (WP_011630615.1, 562 aa)
Not found in this genome: Oxa1 (COG1422)
